(R)-pantothenate biosynthesis in Lacipirellula parvula

Class: Cofactor biosynthesis. Proteins placed by automatic annotation (unreviewed entries).

Sub-pathway: (R)-pantoate from 3-methyl-2-oxobutanoate
Step 1 of 2: 3-methyl-2-oxobutanoate hydroxymethyltransferase (EC 2.1.2.11). Genes: panB (PLANPX_1063, A0A5K7X9L6)
  (6R)-5,10-methylene-5,6,7,8-tetrahydrofolate + 3-methyl-2-oxobutanoate + H2O = 2-dehydropantoate + (6S)-5,6,7,8-tetrahydrofolate [RHEA:11824]

Sub-pathway: (R)-pantothenate from (R)-pantoate and beta-alanine
Step 1 of 1: pantoate--beta-alanine ligase (AMP-forming) (EC 6.3.2.1). Genes: panC (PLANPX_5931, A0A5K7XR52)
  (R)-pantoate + beta-alanine + ATP = (R)-pantothenate + AMP + diphosphate + H(+) [RHEA:10912]
